Organism: Chlamydomonas reinhardtii
Source: ChlamyCyc 9.0 (computationally predicted pathway/genome database)

Reactions in order:
1. glycerone phosphate + NAD(P)H + H+ => sn-glycerol 3-phosphate + NAD(P)+ (EC 1.1.1.94)
   enzyme: glycerol-3-phosphate dehydrogenase, encoded by Cre09.g387763; evidence: computational
2. an acyl-CoA + sn-glycerol 3-phosphate => a 1-acyl-sn-glycerol 3-phosphate + coenzyme A (EC 2.3.1.15)
   enzyme: acyl-CoA:sn-glycerol-3-phosphate 1-O-acyltransferase, encoded by Cre06.g273250, Cre02.g143000; evidence: computational
3. an acyl-CoA + a 1-acyl-sn-glycerol 3-phosphate => a 1,2-diacyl-sn-glycerol 3-phosphate + coenzyme A (EC 2.3.1.51)
   enzyme: acyl-CoA:1-acyl-sn-glycerol-3-phosphate 2-O-acyltransferase, encoded by Cre09.g402404, Cre06.g289800, Cre01.g000300, Cre17.g738350, Cre09.g398289; evidence: computational
4. CTP + a 1,2-diacyl-sn-glycerol 3-phosphate + H+ => a CDP-diacylglycerol + diphosphate (EC 2.7.7.41)
   enzyme: CTP:phosphatidate cytidyltransferase, encoded by Cre03.g186200, Cre10.g436900, Cre12.g489050; evidence: computational

Genes (11): Cre09.g387763, Cre06.g273250, Cre02.g143000, Cre09.g402404, Cre06.g289800, Cre01.g000300, Cre17.g738350, Cre09.g398289, Cre03.g186200, Cre10.g436900, Cre12.g489050

The pathway described above is: CDP-diacylglycerol biosynthesis I

Identifier: PWY-5667
Synonyms: CDP-diacylglycerol biosynthesis
Pathway class: CDP-diacylglycerol Biosynthesis
Part of: phosphatidylglycerol biosynthesis II (non-plastidic)
Linked pathways: glycerone phosphate -> glycolysis I (from glucose 6-phosphate)
Evidence: computational

Summary:
Supporting evidence for this pathway in Chlamydomonas reinhardtii: This pathway is on the list of Common Viridiplantae Pathways (CVP) generated for the COMET project, which includes pathways that are thought to be present in all or most Viridiplantae species including algae. All UPP pathways are automatically imported into databases regardless of Pathologic predictions.

Summary from MetaCyc:

General Background

Phospholipids are important membrane components. Most of the phospholipids belong to the category of phosphoglycerides. The simplest phosphoglycerides, which are known as phosphatidates, are composed of a glycerol molecule attached to two fatty acids and one phosphate group. The carboxyl group of each fatty acid is esterified to the hydroxyl groups on carbon-1 and carbon-2 of the glycerol molecule, while the phosphate group is attached to carbon-3 by an ester link. Phosphatidates are precursors for many phosphoglycerides found in animals, plants and yeast, including a phosphatidylinositol, a 3-sn-phosphatidyl-L-serine, an L-1-phosphatidylethanolamine, and a cardiolipin.

As part of the synthesis of phosphoglycerides, either the phosphatidate or the modifying compound need to be activated by CTP. In some cases, the modifying compound is activated, as in the case of choline and ethanolamine, which form CDP-choline and CDP-ethanolamine, respectively. However, in the case of other compounds, such as L-serine and myo-inositol, the phosphatidate is activated first, forming a CDP-diacylglycerol, which then reacts with the modifying compound to form the phosphoglyceride.

About This Pathway

This pathway describes the biosynthesis of a CDP-diacylglycerol in eukaryotes and some Gram-negative bacteria (primarily the Gammaproteobacteria). In this pathway the production of the intermediate a 1-acyl-sn-glycerol 3-phosphate is catalyzed by the membrane-bound enzyme glycerol-3-phosphate acyltransferase. The bacterial enzyme, encoded by EG10740, can utilize either an acyl-[acyl-carrier protein] or a long-chain acyl-CoA thioesters as the acyl donors, while the eukaryotic enzymes can only accept the acyl-CoA thiesters.

The addition of the second acyl moiety is catalyzed by 1-acylglycerol-3-phosphate O-acyltransferase. The bacterial enzyme, which is universally expressed in all bacteria, is encoded by EG11377. As in the case of PlsB, the bacterial enzyme can utilize either a fatty acyl-[acp] or an acyl-CoA thioester as the acyl donor, while the eukaryotic enzyme can only accept acyl-CoA thioesters.

A pathway that describes the usage of fatty acyl-[acp] donors can be found at CDP-diacylglycerol biosynthesis II. It should be noted that most bacteria utilize a different route for the synthesis of a 1-acyl-sn-glycerol 3-phosphate, as described in CDP-diacylglycerol biosynthesis III.

More information can be found in superpathway of phospholipid biosynthesis II (plants).
